Organism: Klebsormidium nitens. Proteins placed by automatic annotation (unreviewed entries).

Sub-pathway: L-tryptophan from chorismate
Step 4 of 5: indole-3-glycerol-phosphate synthase (EC 4.1.1.48). Genes: KFL_000590140 (A0A1Y1HUJ4), KFL_004020060 (A0A1Y1IB26)
  1-(2-carboxyphenylamino)-1-deoxy-D-ribulose 5-phosphate + H(+) = (1S,2R)-1-C-(indol-3-yl)glycerol 3-phosphate + CO2 + H2O [RHEA:23476]
Step 5 of 5: tryptophan synthase (EC 4.2.1.20). Genes: KFL_000610210 (A0A0U9HR92), KFL_007130040 (A0A1Y1IJE5)
  (1S,2R)-1-C-(indol-3-yl)glycerol 3-phosphate + L-serine = D-glyceraldehyde 3-phosphate + L-tryptophan + H2O [RHEA:10532]

Not placed at a step:
Other members. Genes: KFL_000940270 (A0A1Y1I1C3), KFL_002660100 (A0A1Y1IA78)

Pathway: L-tryptophan biosynthesis (amino-acid biosynthesis) in Klebsormidium nitens.
